A KEGG organism pathway
Organism: Bifidobacterium animalis subsp. lactis Bl-04 (Prokaryotes > Bacteria > Actinomycetota > Bifidobacterium)
Projected from a reference pathway through KEGG orthologs, so not all of it need apply to this organism.

Reactions:
  L-Selenocysteine => L-Alanine + Hydrogen selenide. L-Selenocysteine + Reduced acceptor <=> Hydrogen selenide + L-Alanine + Acceptor (R03599, EC 4.4.1.16). Catalysed by cysteine desulfurase / selenocysteine lyase: Balac_0916.
  L-Selenocysteine => L-Selenocystathionine. O-Phosphorylhomoserine + L-Selenocysteine <=> L-Selenocystathionine + Orthophosphate (R04944, EC 2.5.1.48). Catalysed by cystathionine gamma-synthase: Balac_0563.
  L-Selenocystathionine => Selenohomocysteine. L-Selenocystathionine + H2O <=> Selenohomocysteine + Ammonia + Pyruvate (R04941, EC 4.4.1.13). Catalysed by cysteine-S-conjugate beta-lyase: Balac_0433; cysteine-S-conjugate beta-lyase: Balac_0950, Balac_1073.
  Selenohomocysteine => L-Selenomethionine. Selenohomocysteine + 5-Methyltetrahydropteroyltri-L-glutamate <=> L-Selenomethionine + Tetrahydropteroyltri-L-glutamate (R09365, EC 2.1.1.14). Catalysed by 5-methyltetrahydropteroyltriglutamate--homocysteine methyltransferase: Balac_0884.
  L-Selenomethionine => Selenomethionyl-tRNA(Met). ATP + L-Selenomethionine + tRNA(Met) <=> AMP + Diphosphate + Selenomethionyl-tRNA(Met) (R04773, EC 6.1.1.10). Catalysed by methionyl-tRNA synthetase: Balac_1542.
  L-Selenocysteine => L-Selenocystathionine. O-Succinyl-L-homoserine + L-Selenocysteine <=> L-Selenocystathionine + Succinate (R04946, EC 2.5.1.48). Catalysed by cystathionine gamma-synthase: Balac_0563.
  Selenite => Hydrogen selenide. Hydrogen selenide + 3 NADP+ + 3 H2O <=> Selenite + 3 NADPH + 5 H+ (R03596, EC 1.8.1.9). Catalysed by thioredoxin reductase (NADPH): Balac_1623, Balac_0866.
  Methylselenic acid => Methaneselenol. 2 NADPH + 2 H+ + Methylselenic acid <=> 2 NADP+ + 2 H2O + Methaneselenol (R09372, EC 1.8.1.9). Catalysed by thioredoxin reductase (NADPH): Balac_1623, Balac_0866.

This pathway is Selenocompound metabolism - Bifidobacterium animalis subsp. lactis Bl-04.
KEGG pathway blc00450
Class: Metabolism > Metabolism of other amino acids
